Pathway: Glycosphingolipid biosynthesis - globo and isoglobo series - Stereum hirsutum
KEGG pathway shs00603
Organism: Stereum hirsutum (Eukaryotes > Fungi > Basidiomycetes > Agaricomycetes)
Projected from a reference pathway through KEGG orthologs, so not all of it need apply to this organism.
Class: Metabolism > Glycan biosynthesis and metabolism

[Reactions]
* Globotriaosylceramide => Lactosylceramide. H2O + Globotriaosylceramide <=> D-Galactose + Lactosylceramide (R05961, EC 3.2.1.22). Catalysed by alpha-galactosidase: STEHIDRAFT_142088, STEHIDRAFT_48505, STEHIDRAFT_49883, STEHIDRAFT_53221, STEHIDRAFT_85286.
* Globoside => Globotriaosylceramide. H2O + Globoside <=> N-Acetyl-D-galactosamine + Globotriaosylceramide (R05963, EC 3.2.1.52). Catalysed by hexosaminidase: STEHIDRAFT_122129, STEHIDRAFT_164828, STEHIDRAFT_55790, STEHIDRAFT_98572.
